Organism: Oryza sativa ssp. japonica
Source: MapMan bin assignment (PLAZA 5.0)

Genes assigned to this bin (4):
LOC4326402, LOC4332405, LOC4334605, LOC4337593

MapMan bin: External stimuli response > pathogen > pattern-triggered immunity (PTI) network > bacterial elicitor response > FLS2-BAK1 flagellin receptor complex > dynamically associated protein kinase (BIK1)
Identifier: 26.9.1.1.1.3
Parent bin: External stimuli response > pathogen > pattern-triggered immunity (PTI) network > bacterial elicitor response > FLS2-BAK1 flagellin receptor complex
